Cellular respiration > tricarboxylic acid cycle > mitochondrial NAD-dependent malate dehydrogenase
Malus domestica, MapMan bin assignment (PLAZA 5.0)

Identifier: 2.3.8
Parent bin: Cellular respiration > tricarboxylic acid cycle

Genes assigned to this bin (2):
- MD03G1240100
- MD11G1259400
